Peptidoglycan biosynthesis in Limosilactobacillus gastricus DSM 16045

Class: Cell wall biogenesis. Proteins placed by automatic annotation (unreviewed entries).

Member: D-alanine--D-alanine ligase (EC 6.3.2.4). Genes: ddl (FC60_GL000768, A0A0R1VDE8)
  2 D-alanine + ATP = D-alanyl-D-alanine + ADP + phosphate + H(+) [RHEA:11224]
Member: UDP-N-acetylmuramate dehydrogenase (EC 1.3.1.98). Genes: murB (FC60_GL000361, A0A0R1V910)
  UDP-N-acetyl-alpha-D-muramate + NADP(+) = UDP-N-acetyl-3-O-(1-carboxyvinyl)-alpha-D-glucosamine + NADPH + H(+) [RHEA:12248]
Member: glutamate racemase (EC 5.1.1.3). Genes: murI (FC60_GL001245, A0A0R1VAQ0)
  L-glutamate = D-glutamate [RHEA:12813]
Member: UDP-N-acetylmuramoyl-L-alanine--D-glutamate ligase (EC 6.3.2.9). Genes: murD (FC60_GL001555, A0A0R1VFF4)
  UDP-N-acetyl-alpha-D-muramoyl-L-alanine + D-glutamate + ATP = UDP-N-acetyl-alpha-D-muramoyl-L-alanyl-D-glutamate + ADP + phosphate + H(+) [RHEA:16429]
Member: UDP-N-acetylglucosamine 1-carboxyvinyltransferase (EC 2.5.1.7). Genes: murA (FC60_GL000046, A0A0R1VPS2)
  phosphoenolpyruvate + UDP-N-acetyl-alpha-D-glucosamine = UDP-N-acetyl-3-O-(1-carboxyvinyl)-alpha-D-glucosamine + phosphate [RHEA:18681]
Member: phospho-N-acetylmuramoyl-pentapeptide-transferase (EC 2.7.8.13). Genes: mraY (FC60_GL001556, A0A0R1VM79)
  UDP-N-acetyl-alpha-D-muramoyl-L-alanyl-gamma-D-glutamyl-L-lysyl-D-alanyl-D-alanine + di-trans,octa-cis-undecaprenyl phosphate = Mur2Ac(oyl-L-Ala-gamma-D-Glu-L-Lys-D-Ala-D-Ala)-di-trans,octa-cis-undecaprenyl diphosphate + UMP [RHEA:21920]
Member: undecaprenyldiphospho-muramoylpentapeptide beta-N-acetylglucosaminyltransferase (EC 2.4.1.227). Genes: murG (FC60_GL001554, A0A0R1VBH1)
  Mur2Ac(oyl-L-Ala-gamma-D-Glu-L-Lys-D-Ala-D-Ala)-di-trans,octa-cis-undecaprenyl diphosphate + UDP-N-acetyl-alpha-D-glucosamine = beta-D-GlcNAc-(1->4)-Mur2Ac(oyl-L-Ala-gamma-D-Glu-L-Lys-D-Ala-D-Ala)-di-trans,octa-cis-undecaprenyl diphosphate + UDP + H(+) [RHEA:23192]
Member: UDP-N-acetylmuramate--L-alanine ligase (EC 6.3.2.8). Genes: murC (FC60_GL001776, A0A0R1VAP5)
  UDP-N-acetyl-alpha-D-muramate + L-alanine + ATP = UDP-N-acetyl-alpha-D-muramoyl-L-alanine + ADP + phosphate + H(+) [RHEA:23372]
Member: UDP-N-acetylmuramoyl-tripeptide--D-alanyl-D-alanine ligase (EC 6.3.2.10). Genes: murF (FC60_GL001029, A0A0R1V9S2)
  D-alanyl-D-alanine + UDP-N-acetyl-alpha-D-muramoyl-L-alanyl-gamma-D-glutamyl-meso-2,6-diaminopimelate + ATP = UDP-N-acetyl-alpha-D-muramoyl-L-alanyl-gamma-D-glutamyl-meso-2,6-diaminopimeloyl-D-alanyl-D-alanine + ADP + phosphate + H(+) [RHEA:28374]
  UDP-N-acetyl-alpha-D-muramoyl-L-alanyl-gamma-D-glutamyl-L-lysine + D-alanyl-D-alanine + ATP = UDP-N-acetyl-alpha-D-muramoyl-L-alanyl-gamma-D-glutamyl-L-lysyl-D-alanyl-D-alanine + ADP + phosphate + H(+) [RHEA:16085]
Member: lipid II isoglutaminyl synthase (glutamine-hydrolyzing) (EC 6.3.5.13); glutaminase (EC 3.5.1.2). Genes: gatD (FC60_GL000741, A0A0R1VD46)
  beta-D-GlcNAc-(1->4)-Mur2Ac(oyl-L-Ala-gamma-D-Glu-L-Lys-D-Ala-D-Ala)-di-trans,octa-cis-undecaprenyl diphosphate + L-glutamine + ATP + H2O = beta-D-GlcNAc-(1->4)-Mur2Ac(oyl-L-Ala-D-isoglutaminyl-L-Lys-D-Ala-D-Ala)-di-trans,octa-cis-undecaprenyl diphosphate + L-glutamate + ADP + phosphate + H(+) [RHEA:57928]
  L-glutamine + H2O = L-glutamate + NH4(+) [RHEA:15889]
Member: lipid II isoglutaminyl synthase (glutamine-hydrolyzing) (EC 6.3.5.13). Genes: murT (FC60_GL000742, A0A0R1VD48)
  beta-D-GlcNAc-(1->4)-Mur2Ac(oyl-L-Ala-gamma-D-Glu-L-Lys-D-Ala-D-Ala)-di-trans,octa-cis-undecaprenyl diphosphate + L-glutamine + ATP + H2O = beta-D-GlcNAc-(1->4)-Mur2Ac(oyl-L-Ala-D-isoglutaminyl-L-Lys-D-Ala-D-Ala)-di-trans,octa-cis-undecaprenyl diphosphate + L-glutamate + ADP + phosphate + H(+) [RHEA:57928]
  beta-D-GlcNAc-(1->4)-Mur2Ac(oyl-L-Ala-gamma-D-Glu-L-Lys-D-Ala-D-Ala)-di-trans,octa-cis-undecaprenyl diphosphate + ATP = beta-D-GlcNAc-(1->4)-Mur2Ac(oyl-L-Ala-gamma-D-O-P-Glu-L-Lys-D-Ala-D-Ala)-di-trans,octa-cis-undecaprenyl diphosphate + ADP [RHEA:59488]
  beta-D-GlcNAc-(1->4)-Mur2Ac(oyl-L-Ala-gamma-D-O-P-Glu-L-Lys-D-Ala-D-Ala)-di-trans,octa-cis-undecaprenyl diphosphate + NH4(+) = beta-D-GlcNAc-(1->4)-Mur2Ac(oyl-L-Ala-D-isoglutaminyl-L-Lys-D-Ala-D-Ala)-di-trans,octa-cis-undecaprenyl diphosphate + phosphate + H(+) [RHEA:57932]
Other members. Genes: FC60_GL001798 (A0A0R1VAY7), murE (FC60_GL001641, A0A0R1VBA1), FC60_GL001109 (A0A0R1VCS0), FC60_GL001640 (A0A0R1VHU1)
